Pathway: Lysine degradation - Terrisporobacter glycolicus
KEGG pathway tgc00310
Organism: Terrisporobacter glycolicus (Prokaryotes > Bacteria > Clostridia > Terrisporobacter)
The steps and any description are KEGG's general ones. This genome's genes are matched to them by orthology.
Only part of this genome's gene assignments is listed here.
Class: Metabolism > Amino acid metabolism

Reactions:
  Acetoacetyl-CoA => Acetyl-CoA. 2 Acetyl-CoA <=> CoA + Acetoacetyl-CoA (R00238, EC 2.3.1.9). Catalysed by acetyl-CoA C-acetyltransferase: L0P85_15490.
  Enzyme N6-(dihydrolipoyl)lysine => Enzyme N6-(lipoyl)lysine. Enzyme N6-(dihydrolipoyl)lysine + NAD+ <=> Enzyme N6-(lipoyl)lysine + NADH + H+ (R07618, EC 1.8.1.4). Catalysed by dihydrolipoyl dehydrogenase: lpdA (L0P85_16890).
  L-3-Aminobutyryl-CoA => Crotonoyl-CoA. L-3-Aminobutyryl-CoA <=> Crotonoyl-CoA + Ammonia (R03030, EC 4.3.1.14). Catalysed by 3-aminobutyryl-CoA ammonia-lyase: L0P85_01285, L0P85_06225, L0P85_06230.
  (2R,5S)-2,5-Diaminohexanoate <=> 2-Amino-5-oxohexanoate. (2R,5S)-2,5-Diaminohexanoate + H2O + NAD+ <=> 2-Amino-5-oxohexanoate + Ammonia + NADH + H+ (R04687, EC 1.4.1.12). Catalysed by 2,4-diaminopentanoate dehydrogenase: ord (L0P85_04325).
  (2R,5S)-2,5-Diaminohexanoate <=> 2-Amino-5-oxohexanoate. (2R,5S)-2,5-Diaminohexanoate + H2O + NADP+ <=> 2-Amino-5-oxohexanoate + Ammonia + NADPH + H+ (R04688, EC 1.4.1.12). Catalysed by 2,4-diaminopentanoate dehydrogenase: ord.
